Lipopolysaccharide Biosynthesis / Recycling in Pseudoalteromonas phenolica KCTC 12086
Subsystem of EMBL GEMs Pseudoalteromonas phenolica KCTC 12086, a genome-scale metabolic model of Pseudoalteromonas phenolica KCTC 12086. It holds 49 reactions and 26 genes.
The model file names no subsystems; reactions are grouped by the subsystem or pathway that their identifiers have in BiGG, VMH, KEGG or MetaCyc, so a group may be only a fragment of its pathway.

1. 3-deoxy -D-manno-octulosonic -acid 8-phosphate synthase (KDOPS), EC 2.5.1.55
   D-Arabinose 5-phosphate + H2O + Phosphoenolpyruvate -> 3-Deoxy-D-manno-octulosonate 8-phosphate + Phosphate  (cytosol)
   Genes: WP_058030799.1

2. 3-deoxy-manno-octulosonate-8-phosphatase (KDOPP), EC 3.1.3.45
   H2O + 3-Deoxy-D-manno-octulosonate 8-phosphate -> 3-Deoxy-D-manno-2-octulosonate + Phosphate  (cytosol)
   Genes: WP_058028601.1

3. 3-deoxy-manno-octulosonate cytidylyltransferase (KDOCT2), EC 2.7.7.38
   CTP + 3-Deoxy-D-manno-2-octulosonate -> CMP-3-deoxy-D-manno-octulosonate + Diphosphate  (cytosol)
   Genes: WP_058029939.1

4. 3-deoxy-D-manno-octulosonic acid transferase (MOAT), EC 2.4.99.12
   CMP-3-deoxy-D-manno-octulosonate + 2,3,2'3'-Tetrakis(beta-hydroxymyristoyl)-D-glucosaminyl-1,6-beta-D-glucosamine 1,4'-bisphosphate -> CMP + H+ + KDO-lipid IV(A)  (cytosol)
   Genes: WP_058028986.1

5. 3-deoxy-D-manno-octulosonic acid transferase (MOAT2), EC 2.4.99.13
   CMP-3-deoxy-D-manno-octulosonate + KDO-lipid IV(A) -> CMP + H+ + KDO(2)-lipid IV(A)  (cytosol)
   Genes: WP_058028986.1

6. Endotoxin Synthesis (lauroyl transferase) (EDTXS1), EC 2.3.1.241
   Dodecanoyl-ACP (n-C12:0ACP) + KDO(2)-lipid IV(A) -> Acyl carrier protein + KDO(2)-lipid IV(A) with laurate  (cytosol)
   Genes: WP_058030640.1

7. UDP-N-acetylglucosamine acyltransferase (UAGAAT), EC 2.3.1.129
   (R)-3-Hydroxytetradecanoyl-[acyl-carrier protein] + UDP-N-acetyl-D-glucosamine <-> Acyl carrier protein + UDP-3-O-(3-hydroxytetradecanoyl)-N-acetylglucosamine  (cytosol)
   Genes: WP_058030511.1 or (WP_058030130.1 and WP_058030511.1)

8. UDP-3-O-acetylglucosamine deacetylase (UHGADA), EC 3.5.1.108
   H2O + UDP-3-O-(3-hydroxytetradecanoyl)-N-acetylglucosamine -> Acetate + UDP-3-O-(3-hydroxytetradecanoyl)-D-glucosamine  (cytosol)
   Genes: WP_058028665.1

9. UDP-3-O-(3-hydroxymyristoyl)glucosamine acyltransferase (U23GAAT), EC 2.3.1.191
   (R)-3-Hydroxytetradecanoyl-[acyl-carrier protein] + UDP-3-O-(3-hydroxytetradecanoyl)-D-glucosamine -> Acyl carrier protein + H+ + UDP-2,3-bis(3-hydroxytetradecanoyl)glucosamine  (cytosol)
   Genes: WP_058030512.1

10. Lipid A disaccaride synthase (LPADSS), EC 2.4.1.182
   2,3-Bis(3-hydroxytetradecanoyl)-beta-D-glucosaminyl 1-phosphate + UDP-2,3-bis(3-hydroxytetradecanoyl)glucosamine -> H+ + Lipid A Disaccharide + UDP  (cytosol)
   Genes: WP_058030510.1

11. Tetraacyldisaccharide 4'kinase (TDSK), EC 2.7.1.130
   ATP + Lipid A Disaccharide -> ADP + H+ + 2,3,2'3'-Tetrakis(beta-hydroxymyristoyl)-D-glucosaminyl-1,6-beta-D-glucosamine 1,4'-bisphosphate  (cytosol)
   Genes: WP_058029941.1

12. UDP-sugar hydrolase (USHD), EC 3.6.1.54
   H2O + UDP-2,3-bis(3-hydroxytetradecanoyl)glucosamine -> 2 H+ + 2,3-Bis(3-hydroxytetradecanoyl)-beta-D-glucosaminyl 1-phosphate + UMP  (cytosol)
   Genes: WP_058030229.1 or WP_058032446.1

13. Endotoxin Synthesis (myristoyl transferase) (EDTXS2), EC 2.3.1.243
   KDO(2)-lipid IV(A) with laurate + Myristoyl-ACP (n-C14:0ACP) -> Acyl carrier protein + KDO(2)-lipid (A)  (cytosol)

14. Heptosyltransferase I (LPS core synthesis) (HEPT1), EC 2.4
   ADP-L-glycero-D-manno-heptose + KDO(2)-lipid (A) -> ADP + H+ + Heptosyl-kdo2-lipidA  (cytosol)
   Genes: WP_058028991.1

15. Heptosyltransferase II (LPS core synthesis) (HEPT2), EC 2
   ADP-L-glycero-D-manno-heptose + Heptosyl-kdo2-lipidA -> ADP + H+ + Heptosyl-heptosyl-kdo2-lipidA  (cytosol)
   Genes: WP_058028991.1

16. LPS heptose kinase I (LPS core synthesis) (HEPK1)
   ATP + Heptosyl-heptosyl-kdo2-lipidA -> ADP + H+ + Phospho-heptosyl-heptosyl-kdo2-lipidA  (cytosol)

17. Heptosyltransferase III (LPS core synthesis) (HEPT3)
   ADP-L-glycero-D-manno-heptose + Phospho-heptosyl-heptosyl-kdo2-lipidA -> ADP + H+ + Heptosyl-phospho-heptosyl-heptosyl-kdo2-lipidA  (cytosol)
   Genes: WP_058028991.1

18. LPS heptose kinase II (LPS core synthesis) (HEPK2)
   ATP + Heptosyl-phospho-heptosyl-heptosyl-kdo2-lipidA -> ADP + H+ + Phospho-heptosyl-phospho-heptosyl-heptosyl-kdo2-lipidA  (cytosol)

19. 3-deoxy-D-manno-octulosonic acid transferase III (LPS core biosynthesis) (MOAT3C)
   CMP-3-deoxy-D-manno-octulosonate + Phospho-heptosyl-phospho-heptosyl-heptosyl-kdo2-lipidA -> CMP + H+ + Kdo-phospho-heptosyl-phospho-heptosyl-heptosyl-kdo2-lipidA  (cytosol)

20. Rhamnosyltransferase I (LPS core biosynthesis) (RHAT1)
   DTDP-L-rhamnose + Kdo-phospho-heptosyl-phospho-heptosyl-heptosyl-kdo2-lipidA -> DTDP + H+ + Inner core oligosaccharide lipid A (E coli)  (cytosol)

21. Glucosyltransferase I (LPS core synthesis) (GLCTR1)
   Inner core oligosaccharide lipid A (E coli) + UDPglucose -> Glucosyl-inner core oligosaccharide lipid A + H+ + UDP  (cytosol)

22. Galactosyltransferase I (LPS core synthesis) (GALT1)
   Glucosyl-inner core oligosaccharide lipid A + UDPglucose -> Galactosyl-glucosyl-inner core oligosaccharide lipid A + H+ + UDP  (cytosol)

23. Glucosyltransferase II (LPS core synthesis) (GLCTR2)
   Galactosyl-glucosyl-inner core oligosaccharide lipid A + UDPglucose -> Glucosyl-galactosyl-glucosyl-inner core oligosaccharide lipid A + H+ + UDP  (cytosol)

24. Glucosyltransferase III (LPS core synthesis) (GLCTR3)
   Glucosyl-galactosyl-glucosyl-inner core oligosaccharide lipid A + UDPglucose -> Glucosyl-glucosyl-galactosyl-glucosyl-inner core oligosaccharide lipid A + H+ + UDP  (cytosol)

25. Heptosyltransferase IV (LPS core synthesis) (HEPT4), EC 2.4.1.56
   ADP-L-glycero-D-manno-heptose + Glucosyl-glucosyl-galactosyl-glucosyl-inner core oligosaccharide lipid A -> ADP + Core oligosaccharide lipid A + H+  (cytosol)

26. Core oligosaccharide lipid A transport via ABC system (periplasm) (COLIPAabcpp)
   ATP [cytosol] + Core oligosaccharide lipid A [cytosol] + H2O [cytosol] -> ADP [cytosol] + H+ [cytosol] + Phosphate [cytosol] + Core oligosaccharide lipid A [periplasm]
   Genes: WP_058029942.1

27. Core oligosaccharide lipid A transport via ABC system (periplasm to extracellular) (COLIPAabctex)
   ATP [cytosol] + H2O [cytosol] + Core oligosaccharide lipid A [periplasm] -> ADP [cytosol] + H+ [cytosol] + Phosphate [cytosol] + Core oligosaccharide lipid A [extracellular space]

28. O16 anitgen (x4) ligase (periplasm) (O16A4Lpp)
   Core oligosaccharide lipid A + (O16 antigen)x4 undecaprenyl diphosphate -> H+ + (O16 antigen)x4 core oligosaccharide lipid A + Undecaprenyl diphosphate  (periplasm)

29. O16 antigen (x4) core oligosaccharide lipid A transport via ABC system (periplasm to extracellular) (O16A4COLIPAabctex)
   ATP [cytosol] + H2O [cytosol] + (O16 antigen)x4 core oligosaccharide lipid A [periplasm] -> ADP [cytosol] + H+ [cytosol] + Phosphate [cytosol] + (O16 antigen)x4 core oligosaccharide lipid A [extracellular space]

30. Lipid A transport via ABC system (periplasm) (LIPAabcpp)
   ATP [cytosol] + H2O [cytosol] + KDO(2)-lipid (A) [cytosol] -> ADP [cytosol] + H+ [cytosol] + Phosphate [cytosol] + KDO(2)-lipid (A) [periplasm]
   Genes: WP_058029437.1 or WP_058029942.1

31. Lipid A transport via vector (periplasm to extracellular) (LIPAtex)
   KDO(2)-lipid (A) [periplasm] -> KDO(2)-lipid (A) [extracellular space]

32. Endotoxin Synthesis (palmitoleoyl ACP) (EDTXS3)
   Cis-hexadec-9-enoyl-[acyl-carrier protein] (n-C16:1) + KDO(2)-lipid IV(A) -> Acyl carrier protein + KDO(2)-lipid IV(A) with palmitoleoyl  (cytosol)
   Genes: WP_058030640.1

33. Endotoxin Synthesis (myristoyl transferase) (EDTXS4)
   KDO(2)-lipid IV(A) with palmitoleoyl + Myristoyl-ACP (n-C14:0ACP) -> Acyl carrier protein + Cold adapted KDO(2)-lipid (A)  (cytosol)

34. Lipid (cold) A transport via ABC system (periplasm) (LIPACabcpp)
   ATP [cytosol] + H2O [cytosol] + Cold adapted KDO(2)-lipid (A) [cytosol] -> ADP [cytosol] + H+ [cytosol] + Phosphate [cytosol] + Cold adapted KDO(2)-lipid (A) [periplasm]
   Genes: WP_058029942.1

35. Cold lipid A transport via vector (periplasm to extracellular) (CLIPAtex)
   Cold adapted KDO(2)-lipid (A) [periplasm] -> Cold adapted KDO(2)-lipid (A) [extracellular space]

36. Rhamanosyl-N-acetylglucosamyl-undecaprenyl diphosphate O-acetyltransferase (LPS O16 antigen biosynthesis) (O16AT)
   Acetyl-CoA + Rhamanosyl-N-acetylglucosamyl-undecaprenyl diphosphate -> O-acetyl-rhamanosyl-N-acetylglucosamyl-undecaprenyl diphosphate + CoA  (cytosol)
   Genes: WP_058028720.1

37. Glucosyltransferase I (LPS O16 antigen biosynthesis) (O16GLCT1)
   O-acetyl-rhamanosyl-N-acetylglucosamyl-undecaprenyl diphosphate + UDPglucose -> Glucosyl-O-acetyl-rhamanosyl-N-acetylglucosamyl-undecaprenyl diphosphate + H+ + UDP  (cytosol)

38. Galactofuranosyltransferase (LPS O16 antigen biosynthesis) (O16GALFT)
   Glucosyl-O-acetyl-rhamanosyl-N-acetylglucosamyl-undecaprenyl diphosphate + UDP-D-galacto-1,4-furanose -> Galactofuranosyl-glucosyl-O-acetyl-rhamanosyl-N-acetylglucosamyl-undecaprenyl diphosphate + H+ + UDP  (cytosol)
   Genes: WP_058028445.1

39. Glucosyltransferase II (LPS O16 antigen biosynthesis) (O16GLCT2)
   Galactofuranosyl-glucosyl-O-acetyl-rhamanosyl-N-acetylglucosamyl-undecaprenyl diphosphate + UDPglucose -> H+ + O16 antigen undecaprenyl diphosphate + UDP  (cytosol)

40. O16 antigen (flippase, cytoplasm to periplasm) (O16AUNDtpp)
   O16 antigen undecaprenyl diphosphate [cytosol] -> O16 antigen undecaprenyl diphosphate [periplasm]

41. O16 antigen polymerase (periplasm) (O16AP1pp)
   2 O16 antigen undecaprenyl diphosphate -> H+ + (O16 antigen)x2 undecaprenyl diphosphate + Undecaprenyl diphosphate  (periplasm)

42. O16 antigen polymerase (periplasm) (O16AP2pp)
   (O16 antigen)x2 undecaprenyl diphosphate + O16 antigen undecaprenyl diphosphate -> H+ + (O16 antigen)x3 undecaprenyl diphosphate + Undecaprenyl diphosphate  (periplasm)

43. O16 antigen polymerase (periplasm) (O16AP3pp)
   (O16 antigen)x3 undecaprenyl diphosphate + O16 antigen undecaprenyl diphosphate -> H+ + (O16 antigen)x4 undecaprenyl diphosphate + Undecaprenyl diphosphate  (periplasm)

44. Sedoheptulose 7-phosphate isomerase (S7PI), EC 5.3.1.28
   Sedoheptulose 7-phosphate -> D-Glycero-D-manno-heptose 7-phosphate  (cytosol)
   Genes: WP_058028622.1 or WP_058028988.1 or WP_058031796.1

45. D-glycero-D-manno-heptose 7-phosphate kinase (GMHEPK)
   ATP + D-Glycero-D-manno-heptose 7-phosphate -> ADP + D-Glycero-D-manno-heptose 1,7-bisphosphate + H+  (cytosol)
   Genes: WP_058028702.1 or WP_058028989.1

46. D-glycero-D-manno-heptose 1,7-bisphosphate phosphatase (GMHEPPA)
   D-Glycero-D-manno-heptose 1,7-bisphosphate + H2O -> D-Glycero-D-manno-heptose 1-phosphate + Phosphate  (cytosol)
   Genes: WP_058028992.1 or WP_058031725.1

47. D-glycero-D-manno-hepose 1-phosphate adenyltransferase (GMHEPAT), EC 2.7.7.70
   ATP + D-Glycero-D-manno-heptose 1-phosphate + H+ -> ADP-D-glycero-D-manno-heptose + Diphosphate  (cytosol)
   Genes: WP_058028702.1 or WP_058028989.1

48. ADP-D-glycero-D-manno-heptose epimerase (AGMHE), EC 5.1.3.20
   ADP-D-glycero-D-manno-heptose -> ADP-L-glycero-D-manno-heptose  (cytosol)
   Genes: WP_058028716.1

49. Undecaprenyl phosphate transport (cytoplasm to periplasm) (UDCPPtppi)
   Undecaprenyl phosphate [periplasm] -> Undecaprenyl phosphate [cytosol]